Carbohydrate-active enzymes of one genome, by CAZy family (locus or protein name [GenBank protein]).
Glycoside Hydrolases (GH) in 80 proteins; GlycosylTransferases (GT) in 51 proteins; Polysaccharide Lyases (PL) in 6 proteins; Carbohydrate Esterases (CE) in 6 proteins; Carbohydrate-Binding Modules (CBM) in 13 proteins

GH1
  PVK07_19935 [WDQ10474.1]
  PVK07_05560 [WDQ12846.1]
  PVK07_08255 (AscB) [WDQ13336.1]
  PVK07_04045 [WDQ12562.1]
  PVK07_04600 [WDQ12664.1]
  PVK07_11515 [WDQ13919.1]
  PVK07_18260 [WDQ10169.1]
  PVK07_06875 [WDQ13084.1]
  PVK07_05645 [WDQ12863.1]
GH2
  PVK07_12040 [WDQ14016.1]
GH3
  PVK07_10125 [WDQ13669.1]
  PVK07_16410 (NagZ) [WDQ09824.1]
  PVK07_08295 (BglX) [WDQ13344.1]
  PVK07_15455 [WDQ09637.1]
GH4
  PVK07_00445 [WDQ11885.1]
  PVK07_00110 [WDQ11827.1]
  PVK07_15620 [WDQ09669.1]
  PVK07_17280 [WDQ09982.1]
  PVK07_24370 [WDQ11297.1]
  PVK07_09115 [WDQ13495.1]
GH8
  PVK07_01135 [WDQ12017.1]
  PVK07_01185 (BcsZ) [WDQ12027.1]
GH13
  PVK07_09435 (AmyA) [WDQ13546.1]
  PVK07_11265 [WDQ13873.1]
  PVK07_00920 [WDQ11977.1]
  PVK07_24360 (TreC) [WDQ11295.1]
GH18
  PVK07_15830 [WDQ09711.1]
GH19
  PVK07_14765 [WDQ09510.1]
GH23
  PVK07_03740 (MltC) [WDQ14325.1]
  PVK07_25330 [WDQ11478.1]
  PVK07_10095 (EmtA) [WDQ13663.1]
  PVK07_06570 (MltF) [WDQ13025.1]
  PVK07_23130 (SltY) [WDQ11072.1]
GH23+CBM50+CBM50
  PVK07_21895 (MltD) [WDQ10842.1]
GH24
  PVK07_16020 [WDQ09747.1]
  PVK07_01245 [WDQ12039.1]
GH28
  PVK07_06855 [WDQ13080.1]
  PVK07_20070 [WDQ10499.1]
  PVK07_21230 [WDQ10723.1]
GH31
  PVK07_18235 [WDQ10164.1]
  PVK07_00395 (YicI) [WDQ11876.1]
GH32
  PVK07_04535 [WDQ12653.1]
  PVK07_19920 [WDQ10471.1]
GH36
  PVK07_02975 [WDQ12364.1]
  PVK07_26640 [WDQ11704.1]
GH37
  PVK07_10110 [WDQ13666.1]
  PVK07_01255 [WDQ12041.1]
GH42
  PVK07_15595 [WDQ09665.1]
  PVK07_20545 [WDQ10592.1]
  PVK07_24560 [WDQ11333.1]
GH43
  PVK07_22460 [WDQ10943.1]
GH43+CBM91
  PVK07_03170 [WDQ12399.1]
  PVK07_26755 [WDQ11726.1]
  PVK07_14650 [WDQ09490.1]
GH53
  PVK07_20550 [WDQ10593.1]
GH77
  PVK07_01785 (MalQ) [WDQ12142.1]
GH78
  PVK07_13605 [WDQ09291.1]
GH88
  PVK07_26730 [WDQ11721.1]
  PVK07_17440 [WDQ10014.1]
  PVK07_03505 [WDQ12461.1]
GH91
  PVK07_26610 [WDQ11698.1]
GH102
  PVK07_04955 (MltA) [WDQ12731.1]
GH103
  PVK07_05725 (MltB) [WDQ12879.1]
GH105
  PVK07_06845 [WDQ13079.1]
  PVK07_09600 [WDQ13572.1]
GH108
  PVK07_15165 [WDQ09586.1]
  PVK07_14425 [WDQ09447.1]
GH127
  PVK07_00850 [WDQ11964.1]
GH154
  PVK07_03495 [WDQ12459.1]
GH186
  PVK07_16630 (MdoG) [WDQ09866.1]
  PVK07_13910 [WDQ09350.1]
GHnc
  PVK07_00925 [WDQ11978.1]
  PVK07_14915 [WDQ09538.1]
  PVK07_16460 (YceG) [WDQ09834.1]
GT2
  PVK07_01175 (BcsA) [WDQ12025.1]
  PVK07_09360 [WDQ13532.1]
  PVK07_16625 (MdoH) [WDQ09865.1]
  PVK07_01475 (ArnC) [WDQ12081.1]
  PVK07_00660 [WDQ11927.1]
  PVK07_08840 [WDQ13445.1]
  PVK07_21745 [WDQ10814.1]
  PVK07_06210 [WDQ12960.1]
  PVK07_00735 [WDQ11942.1]
  PVK07_08750 [WDQ13428.1]
  PVK07_01115 (BcsA) [WDQ12014.1]
  PVK07_00670 [WDQ11929.1]
  PVK07_08830 [WDQ13443.1]
  PVK07_08740 [WDQ13426.1]
  PVK07_24145 [WDQ11253.1]
GT4
  PVK07_17520 [WDQ10029.1]
  PVK07_00675 [WDQ11930.1]
  PVK07_08835 [WDQ13444.1]
  PVK07_00680 [WDQ11931.1]
  PVK07_21755 [WDQ10816.1]
  PVK07_21750 [WDQ10815.1]
GT4+GT2
  PVK07_25010 [WDQ11415.1]
GT5
  PVK07_01745 (GlgA) [WDQ12134.1]
GT9
  PVK07_00715 (RfaF) [WDQ11938.1]
  PVK07_00710 (RfaC) [WDQ11937.1]
  PVK07_00685 (RfaQ) [WDQ11932.1]
  PVK07_00695 [WDQ11934.1]
GT19
  PVK07_22045 (LpxB) [WDQ10864.1]
GT20
  PVK07_09580 (OtsA) [WDQ13568.1]
GT26
  PVK07_26135 (WecG) [WDQ11612.1]
GT28
  PVK07_22560 (MurG) [WDQ10963.1]
GT30
  PVK07_00665 (WaaA) [WDQ11928.1]
GT35
  PVK07_01750 (GlgP) [WDQ12135.1]
  PVK07_01780 (MalP) [WDQ12141.1]
GT51
  PVK07_01820 (MrcA) [WDQ12149.1]
  PVK07_22200 (MrcB) [WDQ10894.1]
  PVK07_02600 (MtgA) [WDQ12292.1]
  PVK07_06725 (PbpC) [WDQ13055.1]
GT56
  PVK07_26145 [WDQ11614.1]
GT73
  PVK07_00705 [WDQ11936.1]
GT83
  PVK07_01490 (ArnT) [WDQ12084.1]
GT84+GH189+GH94
  PVK07_21495 [WDQ10772.1]
GT111+GT8
  PVK07_08820 [WDQ13441.1]
GT119
  PVK07_22565 (FtsW) [WDQ10964.1]
  PVK07_19215 (MrdB) [WDQ10340.1]
GT120
  PVK07_26140 (WzyE) [WDQ11613.1]
GT121
  PVK07_00700 [WDQ11935.1]
GT130
  PVK07_08755 [WDQ13429.1]
GTnc
  PVK07_08760 [WDQ13430.1]
PL2
  PVK07_16960 [WDQ09928.1]
PL9
  PVK07_27040 [WDQ11778.1]
PL17
  PVK07_09955 [WDQ13642.1]
PL22
  PVK07_04510 [WDQ12648.1]
  PVK07_04545 [WDQ12655.1]
PL38
  PVK07_09960 [WDQ13643.1]
CE4
  PVK07_17020 (PuuE) [WDQ09938.1]
CE8
  PVK07_13765 [WDQ09321.1]
  PVK07_18560 [WDQ10226.1]
CE9
  PVK07_19055 (NagA) [WDQ10315.1]
  PVK07_02990 (NagA) [WDQ12367.1]
CE11
  PVK07_22530 (LpxC) [WDQ10957.1]
CBM13
  PVK07_23545 (fragment) [WDQ11146.1]
CBM34+GH13
  PVK07_20995 (MalZ) [WDQ10680.1]
CBM41+CBM48+GH13
  PVK07_22215 (PulA) [WDQ10897.1]
CBM48+GH13
  PVK07_01735 (GlgX) [WDQ12132.1]
  PVK07_01730 (GlgB) [WDQ12131.1]
CBM50
  PVK07_05290 (NlpD) [WDQ12795.1]
  PVK07_04170 (ActS) [WDQ12585.1]
  PVK07_09690 (MepM) [WDQ13590.1]

Name of this entry: Klebsiella grimontii YWC001.